# Phenylalanine, tyrosine and tryptophan biosynthesis - Aphelocoma coerulescens (scrub jay)
KEGG pathway acoe00400
Organism: Aphelocoma coerulescens (scrub jay) (Eukaryotes > Animals > Birds > Passeriformes)
Projected from a reference pathway through KEGG orthologs, so not all of it need apply to this organism.
Only part of this genome's gene assignments is listed here.
Class: Metabolism > Amino acid metabolism

[Reactions]
* Phenylpyruvate <=> L-Phenylalanine. L-Phenylalanine + 2-Oxoglutarate <=> Phenylpyruvate + L-Glutamate (R00694, EC 2.6.1.1, 2.6.1.5). Catalysed by tyrosine aminotransferase: TAT (138117183); aspartate aminotransferase, cytoplasmic: GOT1 (138112534); aspartate aminotransferase, mitochondrial: GOT2 (138117259).
* 3-(4-Hydroxyphenyl)pyruvate <=> L-Tyrosine. L-Tyrosine + 2-Oxoglutarate <=> 3-(4-Hydroxyphenyl)pyruvate + L-Glutamate (R00734, EC 2.6.1.1, 2.6.1.5). Catalysed by tyrosine aminotransferase: TAT; aspartate aminotransferase, cytoplasmic: GOT1; aspartate aminotransferase, mitochondrial: GOT2.
* L-Phenylalanine => Phenylpyruvate. L-Phenylalanine + H2O + Oxygen <=> Phenylpyruvate + Ammonia + Hydrogen peroxide (R00689, EC 1.4.3.2). Catalysed by L-amino-acid oxidase: IL4I1 (138100749).
* L-Phenylalanine => L-Tyrosine. Tetrahydrobiopterin + L-Phenylalanine + Oxygen <=> Dihydrobiopterin + L-Tyrosine + H2O (R01795, EC 1.14.16.1). Catalysed by phenylalanine-4-hydroxylase: PAH (138104154).
* L-Tyrosine => 3-(4-Hydroxyphenyl)pyruvate. L-Tyrosine + H2O + Oxygen <=> 3-(4-Hydroxyphenyl)pyruvate + Ammonia + Hydrogen peroxide (R00729, EC 1.4.3.2). Catalysed by L-amino-acid oxidase: IL4I1.
